Organism: Orbilia oligospora ATCC 24927. Proteins placed by automatic annotation (unreviewed entries).

Member: 2-methoxy-6-polyprenyl-1,4-benzoquinol methylase (EC 2.1.1.201). Genes: COQ5 (AOL_s00215g132, G1XTK3)
  a 2-methoxy-6-(all-trans-polyprenyl)benzene-1,4-diol + S-adenosyl-L-methionine = a 5-methoxy-2-methyl-3-(all-trans-polyprenyl)benzene-1,4-diol + S-adenosyl-L-homocysteine + H(+) [RHEA:28286]
Member: 3-demethylubiquinol 3-O-methyltransferase (EC 2.1.1.64); polyprenyldihydroxybenzoate methyltransferase (EC 2.1.1.114). Genes: COQ3 (AOL_s00054g702, G1X758)
  a 3-demethylubiquinol + S-adenosyl-L-methionine = a ubiquinol + S-adenosyl-L-homocysteine + H(+) [RHEA:44380]
  a 3-demethylubiquinone + S-adenosyl-L-methionine = a ubiquinone + S-adenosyl-L-homocysteine [RHEA:81215]
  a 3,4-dihydroxy-5-(all-trans-polyprenyl)benzoate + S-adenosyl-L-methionine = a 4-hydroxy-3-methoxy-5-(all-trans-polyprenyl)benzoate + S-adenosyl-L-homocysteine + H(+) [RHEA:44452]
Member: 4-hydroxybenzoate polyprenyltransferase (EC 2.5.1.39). Genes: AOL_s00188g102 (G1XQ91)
  an all-trans-polyprenyl diphosphate + 4-hydroxybenzoate = a 4-hydroxy-3-(all-trans-polyprenyl)benzoate + diphosphate [RHEA:44504]
Member: 4-hydroxy-3-methoxy-5-polyprenylbenzoate decarboxylase (EC 4.1.1.130). Genes: COQ4 (AOL_s00110g44, G1XKM4)
  a 4-hydroxy-3-methoxy-5-(all-trans-polyprenyl)benzoate + H(+) = a 2-methoxy-6-(all-trans-polyprenyl)phenol + CO2 [RHEA:81179]
Member: 2-methoxy-6-polyprenylphenol 4-hydroxylase (EC 1.14.15.46); 4-hydroxy-3-polyprenylbenzoate 5-hydroxylase (EC 1.14.15.45). Genes: COQ6 (AOL_s00078g86, G1XAY9)
  a 2-methoxy-6-(all-trans-polyprenyl)phenol + 2 reduced [2Fe-2S]-[ferredoxin] + O2 + 2 H(+) = a 2-methoxy-6-(all-trans-polyprenyl)benzene-1,4-diol + 2 oxidized [2Fe-2S]-[ferredoxin] + H2O [RHEA:81183]
  a 4-hydroxy-3-(all-trans-polyprenyl)benzoate + 2 reduced [2Fe-2S]-[ferredoxin] + O2 + 2 H(+) = a 3,4-dihydroxy-5-(all-trans-polyprenyl)benzoate + 2 oxidized [2Fe-2S]-[ferredoxin] + H2O [RHEA:81195]
Other members. Genes: AOL_s00097g228 (G1XIQ1)

Pathway: ubiquinone biosynthesis (cofactor biosynthesis) in Orbilia oligospora ATCC 24927.
